2259134.3 (emmamglass/Bacterial_Pathogens_GENRE_Database): Inositol phosphate metabolism
Organism: Sutterella megalosphaeroides
4 reactions and 1 gene.
The model file names no subsystems; reactions are grouped by the subsystem or pathway that their identifiers have in BiGG, VMH, KEGG or MetaCyc, so a group may be only a fragment of its pathway.
The model names genes by KEGG entries, such as sutt:SUTMEG_07900. These are probably homologs, not this organism's own genes.

- Inositol 4-phosphate + H2O => Phosphate + L-Inositol in the cytosol. 1D-myo-Inositol 4-phosphate phosphohydrolase (EC 3.1.3.25), encoded by sutt:SUTMEG_07900.
- L-Inositol + CDP-diacylglycerol <=> 1-Phosphatidyl-myo-inositol + CMP + H+ in the cytosol. CDPdiacylglycerol:myo-inositol 3-phosphatidyltransferase (EC 2.7.8.11), no gene assigned.
- H2O + 1-Phosphatidyl-myo-inositol <=> H+ + Inositol 1-phosphate + 1,2-Diacyl-sn-glycerol in the cytosol. 1-Phosphatidyl-D-myo-inositol inositolphosphohydrolase (EC 3.1.4.3, 4.6.1.13), no gene assigned.
- Inositol 1-phosphate + H2O => L-Inositol + Phosphate in the cytosol. 1D-myo-Inositol 1-phosphate phosphohydrolase (EC 3.1.3.25), encoded by sutt:SUTMEG_07900.